N(7)-methylguanine-tRNA biosynthesis in Bifidobacterium scardovii

Class: tRNA modification. Proteins placed by automatic annotation (unreviewed entries).

Member: tRNA (guanine(46)-N(7))-methyltransferase (EC 2.1.1.33). Genes: trmB (BSCA_1235, A0A087DK88)
  guanosine(46) in tRNA + S-adenosyl-L-methionine = N(7)-methylguanosine(46) in tRNA + S-adenosyl-L-homocysteine [RHEA:42708]
